Organism: Bermanella marisrubri. Proteins placed by automatic annotation (unreviewed entries).

Member: 3-deoxy-8-phosphooctulonate synthase (EC 2.5.1.55). Genes: kdsA (RED65_08004, Q1N0A1)
  D-arabinose 5-phosphate + phosphoenolpyruvate + H2O = 3-deoxy-alpha-D-manno-2-octulosonate-8-phosphate + phosphate [RHEA:14053]

Pathway: lipopolysaccharide biosynthesis (bacterial outer membrane biogenesis) in Bermanella marisrubri.
